# A0A8I5ZZV4
Organism: Rattus norvegicus (translated from human by orthology)
Identifier: A0A8I5ZZV4

Regulation collected from pathway and interaction resources:
Klf2 (Krueppel-like factor 2) represses transcription of A0A8I5ZZV4 [GEREDB, TRRUST, DoRothEA confidence D; PMID 20424164]
Nr4a2 induces transcription of A0A8I5ZZV4 [ExTRI, NTNU.Curated; PMID 19861119]